A KEGG organism pathway
Organism: Lactococcus protaetiae (Prokaryotes > Bacteria > Bacilli > Lactococcus)
Genes are placed on KEGG's reference pathway by orthology. The organism may not use every step.

Reactions
- L-Glutamate <=> Ammonia + 2-Oxoglutarate. L-Glutamate + NADP+ + H2O <=> 2-Oxoglutarate + Ammonia + NADPH + H+ (R00248, EC 1.4.1.13, 1.4.1.4). Catalysed by glutamate dehydrogenase (NADP+): FLP15_04425; glutamate synthase (NADPH) small chain: FLP15_09350.
- L-Glutamine + 2-Oxoglutarate => L-Glutamate. 2 L-Glutamate + NADP+ <=> L-Glutamine + 2-Oxoglutarate + NADPH + H+ (R00114, EC 1.4.1.13). Catalysed by glutamate synthase (NADPH) small chain: FLP15_09350.
- L-Glutamate => L-Glutamine. ATP + L-Glutamate + Ammonia <=> ADP + Orthophosphate + L-Glutamine (R00253, EC 6.3.1.2). Catalysed by glutamine synthetase: glnA (FLP15_01725).
- L-Glutamine => Ammonia + L-Glutamate. L-Glutamine + H2O <=> L-Glutamate + Ammonia (R00256, EC 3.5.1.2, 6.3.5.5). Catalysed by carbamoyl-phosphate synthase large subunit: carB (FLP15_07905); carbamoyl-phosphate synthase small subunit: carA (FLP15_10980); phosphoribosylformylglycinamidine synthase subunit PurQ / glutaminase: purQ (FLP15_07100).
- L-Glutamine => Carbamoyl phosphate. 2 ATP + L-Glutamine + HCO3- + H2O <=> 2 ADP + Orthophosphate + L-Glutamate + Carbamoyl phosphate (R00575, EC 6.3.5.5). Catalysed by carbamoyl-phosphate synthase large subunit: carB; carbamoyl-phosphate synthase small subunit: carA.
- L-Glutamine => D-Glucosamine 6-phosphate. L-Glutamine + D-Fructose 6-phosphate <=> L-Glutamate + D-Glucosamine 6-phosphate (R00768, EC 2.6.1.16). Catalysed by glutamine---fructose-6-phosphate transaminase (isomerizing): glmS (FLP15_09455).
- L-Alanine <=> Pyruvate. L-Alanine + 2-Oxoglutarate <=> Pyruvate + L-Glutamate (R00258, EC 2.6.1.2). Catalysed by alanine-synthesizing transaminase: FLP15_03545.
- L-Asparagine => L-Aspartate. L-Asparagine + H2O <=> L-Aspartate + Ammonia (R00485, EC 3.5.1.1). Catalysed by L-asparaginase: FLP15_06540.
- L-Aspartate <=> D-Aspartate (R00491, EC 5.1.1.13). Catalysed by aspartate racemase: FLP15_02175.
- L-Asparagine => 2-Oxosuccinamate. L-Asparagine + 2-Oxo acid <=> 2-Oxosuccinamate + L-Amino acid (R01346, EC 2.6.1.14). Catalysed by asparagine---oxo-acid transaminase: FLP15_12270.
- L-Aspartate => N-Carbamoyl-L-aspartate. Carbamoyl phosphate + L-Aspartate <=> Orthophosphate + N-Carbamoyl-L-aspartate (R01397, EC 2.1.3.2). Catalysed by aspartate carbamoyltransferase catalytic subunit: FLP15_10985.
- L-Aspartate => N-(L-Arginino)succinate. ATP + L-Citrulline + L-Aspartate <=> AMP + Diphosphate + N-(L-Arginino)succinate (R01954, EC 6.3.4.5). Catalysed by argininosuccinate synthase: FLP15_03335.
- N-(L-Arginino)succinate => Fumarate. N-(L-Arginino)succinate <=> Fumarate + L-Arginine (R01086, EC 4.3.2.1). Catalysed by argininosuccinate lyase: argH (FLP15_03340).

Name of this pathway: Alanine, aspartate and glutamate metabolism - Lactococcus protaetiae
KEGG pathway lack00250
Class: Metabolism > Amino acid metabolism
